Organism: Arabidopsis thaliana
Source: MapMan bin assignment (Mercator4 X4, Ensembl Plants 39)

Genes assigned to this bin (1):
- RIN4 (RPM1 interacting protein 4)

MapMan bin: External stimuli response > biotic stress > pathogen effector > ETI (effector-triggered immunity) network > RIN4-RPM1 immune signalling > RIN4 RPM1-interacting factor
Identifier: 26.6.2.2.1.1
Parent bin: External stimuli response > biotic stress > pathogen effector > ETI (effector-triggered immunity) network > RIN4-RPM1 immune signalling
